RNA polymerase - Burkholderia latens
KEGG pathway blat03020
Organism: Burkholderia latens (Prokaryotes > Bacteria > Betaproteobacteria > Burkholderia)
Derived from the reference map by orthology, which does not show that the pathway is active here.
Class: Genetic Information Processing > Transcription

[Genes]
rpoB (WK25_01000): DNA-directed RNA polymerase subunit beta [K03043; EC 2.7.7.6]
WK25_00995: DNA-directed RNA polymerase subunit beta' [K03046; EC 2.7.7.6]
WK25_00830: DNA-directed RNA polymerase subunit alpha [K03040; EC 2.7.7.6]
WK25_04690: DNA-directed RNA polymerase subunit omega [K03060; EC 2.7.7.6]
